One carbon pool by folate in 'Nostoc azollae' 0708
Subsystem of KBase model GCF_000196515.1, a genome-scale metabolic model of 'Nostoc azollae' 0708. It holds 7 reactions and 4 genes.
The model file names no subsystems; reactions are grouped by the subsystem or pathway that their identifiers have in BiGG, VMH, KEGG or MetaCyc, so a group may be only a fragment of its pathway.

- NADP + 5-Methyltetrahydrofolate <-> NADPH + H+ + 5-10-Methylenetetrahydrofolate in the cytosol. 5-methyltetrahydrofolate:NADP+ oxidoreductase (EC 1.5.1.20), encoded by AAZO_RS22270.
- NADP + 5-10-Methylenetetrahydrofolate <-> NADPH + 5-10-Methenyltetrahydrofolate in the cytosol. 5,10-methylenetetrahydrofolate:NADP+ oxidoreductase (EC 1.5.1.5), encoded by AAZO_RS07220.
- H2O + 5-10-Methenyltetrahydrofolate <-> H+ + 10-Formyltetrahydrofolate in the cytosol. 5,10-Methenyltetrahydrofolate 5-hydrolase(decyclizing) (EC 3.5.4.9), encoded by AAZO_RS07220.
- NAD + 5-Methyltetrahydrofolate <-> NADH + H+ + 5-10-Methylenetetrahydrofolate in the cytosol. 5-methyltetrahydrofolate:NAD+ oxidoreductase (EC 1.5.1.20), encoded by AAZO_RS22270.
- ATP + 5-Formyltetrahydrofolate -> ADP + Phosphate + 5-10-Methenyltetrahydrofolate in the cytosol. 5-Formyltetrahydrofolate cyclo-ligase (ADP-forming) (EC 6.3.3.2), encoded by AAZO_RS12765.
- NADP + Tetrahydrofolate <-> NADPH + H+ + Dihydrofolate in the cytosol. 5,6,7,8-Tetrahydrofolate:NADP+ oxidoreductase (EC 1.5.1.3), encoded by AAZO_RS08995.
- NADP + Dihydrofolate <-> NADPH + H+ + Folate in the cytosol. Dihydrofolate:NADP+ oxidoreductase (EC 1.5.1.3), encoded by AAZO_RS08995.

Genes: AAZO_RS22270, AAZO_RS07220, AAZO_RS12765, AAZO_RS08995